Glycine, serine and threonine metabolism - Coniophora puteana
KEGG pathway cput00260
Organism: Coniophora puteana (Eukaryotes > Fungi > Basidiomycetes > Agaricomycetes)
Projected from a reference pathway through KEGG orthologs, so not all of it need apply to this organism.
Class: Metabolism > Amino acid metabolism

Serine is derived from 3-phospho-D-glycerate, an intermediate of glycolysis, and glycine is derived from serine. Threonine is an essential amino acid, which animals cannot synthesize. In bacteria and plants, threonine is derived from aspartate.

Glycine cleavage system (module M00621, complete in this genome):
(1) Glycine + Lipoylprotein <=> [Protein]-S8-aminomethyldihydrolipoyllysine + CO2 (R03425, EC 1.4.4.2). Catalysed by glycine cleavage system P protein (glycine dehydrogenase): CONPUDRAFT_134351.
(2) [Protein]-S8-aminomethyldihydrolipoyllysine + Tetrahydrofolate <=> Dihydrolipoylprotein + 5,10-Methylenetetrahydrofolate + Ammonia (R04125, EC 2.1.2.10). Catalysed by glycine cleavage system T protein (aminomethyltransferase): CONPUDRAFT_93569.
(3) Dihydrolipoylprotein => Lipoylprotein. Dihydrolipoylprotein + NAD+ <=> Lipoylprotein + NADH + H+ (R03815, EC 1.8.1.4). Catalysed by dihydrolipoyl dehydrogenase: CONPUDRAFT_93349.
(4) From the substrate of step 2: Glycine + Tetrahydrofolate => Ammonia + 5,10-Methylenetetrahydrofolate. Glycine + Tetrahydrofolate + NAD+ <=> 5,10-Methylenetetrahydrofolate + Ammonia + CO2 + NADH + H+ (R01221, EC 1.4.1.27). Catalysed by glycine cleavage system P protein (glycine dehydrogenase): CONPUDRAFT_134351; dihydrolipoyl dehydrogenase: CONPUDRAFT_93349; glycine cleavage system T protein (aminomethyltransferase): CONPUDRAFT_93569; glycine cleavage system H protein: CONPUDRAFT_45423.

Cysteine biosynthesis, homocysteine + serine => cysteine (module M00338, complete in this genome):
(1) L-Serine + L-Homocysteine => L-Cystathionine. L-Serine + L-Homocysteine <=> L-Cystathionine + H2O (R01290, EC 4.2.1.22). Catalysed by cystathionine beta-synthase: CONPUDRAFT_127453.
(2) L-Cystathionine <=> L-Cysteine. L-Cystathionine + H2O <=> L-Cysteine + Ammonia + 2-Oxobutanoate (R01001, EC 4.4.1.1). Catalysed by cystathionine gamma-lyase: CONPUDRAFT_139306.

Threonine biosynthesis, aspartate => homoserine => threonine (module M00018, partly present):
(1) L-Aspartate => 4-Phospho-L-aspartate. ATP + L-Aspartate <=> ADP + 4-Phospho-L-aspartate (R00480, EC 2.7.2.4). Catalysed by aspartate kinase: CONPUDRAFT_160046.
(2) 4-Phospho-L-aspartate => L-Aspartate 4-semialdehyde. Reaction R02291. No gene is listed for this step.
(3) L-Aspartate 4-semialdehyde <=> L-Homoserine. L-Homoserine + NAD+ <=> L-Aspartate 4-semialdehyde + NADH + H+ (R01773, EC 1.1.1.3). Catalysed by homoserine dehydrogenase: CONPUDRAFT_138650. Alternatively: L-Homoserine + NADP+ <=> L-Aspartate 4-semialdehyde + NADPH + H+ (R01775, EC 1.1.1.3). Catalysed by homoserine dehydrogenase: CONPUDRAFT_138650.
(4) L-Homoserine => O-Phospho-L-homoserine. Reaction R01771. No gene is listed for this step.
(5) O-Phospho-L-homoserine => L-Threonine. O-Phospho-L-homoserine + H2O <=> L-Threonine + Orthophosphate (R01466, EC 4.2.3.1). Catalysed by threonine synthase: CONPUDRAFT_83063.

Betaine degradation, bacteria, betaine => pyruvate (module M00975, partly present):
(1) Betaine => N,N-Dimethylglycine. Reaction R13016. No gene is listed for this step.
(2) N,N-Dimethylglycine => Sarcosine. Reaction R01564 or R01565 or R13028. No gene is listed for this step.
(3) Sarcosine => Glycine. Sarcosine + H2O + Oxygen <=> Glycine + Formaldehyde + Hydrogen peroxide (R00610, EC 1.5.3.1). Catalysed by sarcosine oxidase / L-pipecolate oxidase: CONPUDRAFT_105792, CONPUDRAFT_67585.
(4) Glycine <=> L-Serine. 5,10-Methylenetetrahydrofolate + Glycine + H2O <=> Tetrahydrofolate + L-Serine (R00945, EC 2.1.2.1). Catalysed by glycine hydroxymethyltransferase: CONPUDRAFT_84283.
(5) L-Serine => Pyruvate. L-Serine <=> Pyruvate + Ammonia (R00220, EC 4.3.1.17, 4.3.1.19). Catalysed by threonine dehydratase: CONPUDRAFT_121862; L-serine/L-threonine ammonia-lyase: CONPUDRAFT_117998.

Serine biosynthesis, glycerate-3P => serine (module M00020, partly present):
(1) 3-Phospho-D-glycerate <=> 3-Phosphonooxypyruvate. 3-Phospho-D-glycerate + NAD+ <=> 3-Phosphonooxypyruvate + NADH + H+ (R01513, EC 1.1.1.95). Catalysed by D-3-phosphoglycerate dehydrogenase / 2-oxoglutarate reductase: CONPUDRAFT_79016.
(2) 3-Phosphonooxypyruvate <=> O-Phospho-L-serine. O-Phospho-L-serine + 2-Oxoglutarate <=> 3-Phosphonooxypyruvate + L-Glutamate (R04173, EC 2.6.1.52). Catalysed by phosphoserine aminotransferase: CONPUDRAFT_117500.
(3) O-Phospho-L-serine => L-Serine. Reaction R00582. No gene is listed for this step.

Further reactions:
* Betaine aldehyde => Betaine. Betaine aldehyde + NAD+ + H2O <=> Betaine + NADH + 2 H+ (R02565, EC 1.2.1.8). Catalysed by aldehyde dehydrogenase family 7 member A1: CONPUDRAFT_106150.
* Betaine aldehyde => Betaine. Betaine aldehyde + NADP+ + H2O <=> Betaine + NADPH + 2 H+ (R02566, EC 1.2.1.8). Catalysed by aldehyde dehydrogenase family 7 member A1: CONPUDRAFT_106150.
* L-Threonine <=> Glycine. L-Threonine <=> Glycine + Acetaldehyde (R00751, EC 4.1.2.48). Catalysed by threonine aldolase: CONPUDRAFT_161254, CONPUDRAFT_114920.
* Glycine => Glyoxylate. Glycine + H2O + Oxygen <=> Glyoxylate + Ammonia + Hydrogen peroxide (R00366, EC 1.4.3.3). Catalysed by D-amino-acid oxidase: CONPUDRAFT_115900, CONPUDRAFT_129240, CONPUDRAFT_109547.
* Aminoacetone => Methylglyoxal. Aminoacetone + H2O + Oxygen <=> Methylglyoxal + Ammonia + Hydrogen peroxide (R02529, EC 1.4.3.21). Catalysed by primary-amine oxidase: CONPUDRAFT_46458, CONPUDRAFT_130739.
* Glycine <=> Glyoxylate. Glycine + 2-Oxoglutarate <=> Glyoxylate + L-Glutamate (R00372, EC 2.6.1.44). Catalysed by alanine-glyoxylate transaminase / serine-glyoxylate transaminase / serine-pyruvate transaminase: CONPUDRAFT_83486.
* Glycine => 5-Aminolevulinate. Succinyl-CoA + Glycine <=> 5-Aminolevulinate + CoA + CO2 (R00830, EC 2.3.1.37). Catalysed by 5-aminolevulinate synthase: CONPUDRAFT_165123.
* Glycine <=> L-Allothreonine. L-Allothreonine <=> Glycine + Acetaldehyde (R06171, EC 4.1.2.48). Catalysed by threonine aldolase: CONPUDRAFT_161254, CONPUDRAFT_114920.
* L-Allothreonine => L-2-Amino-3-oxobutanoic acid. L-Allothreonine + NADP+ <=> L-2-Amino-3-oxobutanoic acid + NADPH + H+ (R10851, EC 1.1.1.381). Catalysed by 3-hydroxy acid dehydrogenase / malonic semialdehyde reductase: CONPUDRAFT_79879.
* L-Threonine => 2-Oxobutanoate. L-Threonine <=> 2-Oxobutanoate + Ammonia (R00996, EC 4.3.1.19). Catalysed by threonine dehydratase: CONPUDRAFT_121862; L-serine/L-threonine ammonia-lyase: CONPUDRAFT_117998.
* L-Serine <=> Hydroxypyruvate. L-Serine + Pyruvate <=> Hydroxypyruvate + L-Alanine (R00585, EC 2.6.1.51). Catalysed by alanine-glyoxylate transaminase / serine-glyoxylate transaminase / serine-pyruvate transaminase: CONPUDRAFT_83486.
* L-Serine <=> Glycine. L-Serine + Glyoxylate <=> Hydroxypyruvate + Glycine (R00588, EC 2.6.1.45). Catalysed by alanine-glyoxylate transaminase / serine-glyoxylate transaminase / serine-pyruvate transaminase: CONPUDRAFT_83486.
* D-Serine <=> Pyruvate. D-Serine <=> Pyruvate + Ammonia (R00221, EC 4.3.1.18). Catalysed by D-serine ammonia-lyase: CONPUDRAFT_91110.
* L-Serine => L-Cysteine. L-Serine + Hydrogen sulfide <=> L-Cysteine + H2O (R00891, EC 4.2.1.22). Catalysed by cystathionine beta-synthase: CONPUDRAFT_127453.
* L-Serine => Phosphatidylserine. CDP-diacylglycerol + L-Serine <=> CMP + Phosphatidylserine (R01800, EC 2.7.8.8). Catalysed by CDP-diacylglycerol---serine O-phosphatidyltransferase: CONPUDRAFT_97574.
* L-Serine => L-Tryptophan. L-Serine + Indoleglycerol phosphate <=> L-Tryptophan + D-Glyceraldehyde 3-phosphate + H2O (R02722, EC 4.2.1.20). Catalysed by tryptophan synthase: CONPUDRAFT_79649.
* D-Glycerate <=> Hydroxypyruvate. D-Glycerate + NAD+ <=> Hydroxypyruvate + NADH + H+ (R01388, EC 1.1.1.81). Catalysed by glyoxylate/hydroxypyruvate reductase: CONPUDRAFT_129151.
* D-Glycerate <=> Hydroxypyruvate. D-Glycerate + NADP+ <=> Hydroxypyruvate + NADPH + H+ (R01392, EC 1.1.1.79, 1.1.1.81). Catalysed by glyoxylate/hydroxypyruvate reductase: CONPUDRAFT_129151.
* D-Glycerate => 3-Phospho-D-glycerate. ATP + D-Glycerate <=> ADP + 3-Phospho-D-glycerate (R01514, EC 2.7.1.31). Catalysed by D-glycerate 3-kinase: CONPUDRAFT_125158.
* 2-Phospho-D-glycerate <=> 3-Phospho-D-glycerate (R01518, EC 5.4.2.12). Catalysed by 2,3-bisphosphoglycerate-independent phosphoglycerate mutase: CONPUDRAFT_96901.

Modules complete in this genome:
* Cysteine biosynthesis, homocysteine + serine => cysteine (M00338)
* Glycine cleavage system (M00621)
